L-tryptophan degradation via kynurenine pathway in Canis lupus dingo

Class: Amino-acid degradation. Proteins placed by automatic annotation (unreviewed entries).

Sub-pathway: L-kynurenine from L-tryptophan
Step 1 of 2: tryptophan 2,3-dioxygenase (EC 1.13.11.11). Genes: TDO2 (A0A8C0JMT8)
  L-tryptophan + O2 = N-formyl-L-kynurenine [RHEA:24536]
Step 2 of 2: arylformamidase (EC 3.5.1.9). Genes: AFMID (A0A8C0K0Z8)
  N-formyl-L-kynurenine + H2O = L-kynurenine + formate + H(+) [RHEA:13009]
